Pathway: Fatty acid degradation - Niallia taxi
KEGG pathway ntx00071
Organism: Niallia taxi (Prokaryotes > Bacteria > Bacilli > Niallia)
Derived from the reference map by orthology, which does not show that the pathway is active here.
Class: Metabolism > Lipid metabolism

[Reactions]
- (S)-3-Hydroxyhexadecanoyl-CoA <=> 3-Oxopalmitoyl-CoA. (S)-3-Hydroxyhexadecanoyl-CoA + NAD+ <=> 3-Oxopalmitoyl-CoA + NADH + H+ (R04737, EC 1.1.1.35). Catalysed by 3-hydroxyacyl-CoA dehydrogenase: NQZ71_05775.
- (S)-3-Hydroxytetradecanoyl-CoA <=> 3-Oxotetradecanoyl-CoA. (S)-3-Hydroxytetradecanoyl-CoA + NAD+ <=> 3-Oxotetradecanoyl-CoA + NADH (R04739, EC 1.1.1.35). Catalysed by 3-hydroxyacyl-CoA dehydrogenase: NQZ71_05775.
- (S)-3-Hydroxydodecanoyl-CoA <=> 3-Oxododecanoyl-CoA. (S)-3-Hydroxydodecanoyl-CoA + NAD+ <=> 3-Oxododecanoyl-CoA + NADH + H+ (R04741, EC 1.1.1.35). Catalysed by 3-hydroxyacyl-CoA dehydrogenase: NQZ71_05775.
- (S)-Hydroxydecanoyl-CoA <=> 3-Oxodecanoyl-CoA. (S)-Hydroxydecanoyl-CoA + NAD+ <=> 3-Oxodecanoyl-CoA + NADH + H+ (R04743, EC 1.1.1.35). Catalysed by 3-hydroxyacyl-CoA dehydrogenase: NQZ71_05775.
- (S)-3-Hydroxyoctanoyl-CoA <=> 3-Oxooctanoyl-CoA. (S)-3-Hydroxyoctanoyl-CoA + NAD+ <=> 3-Oxooctanoyl-CoA + NADH + H+ (R04745, EC 1.1.1.35). Catalysed by 3-hydroxyacyl-CoA dehydrogenase: NQZ71_05775.
- (S)-Hydroxyhexanoyl-CoA <=> 3-Oxohexanoyl-CoA. (S)-Hydroxyhexanoyl-CoA + NAD+ <=> 3-Oxohexanoyl-CoA + NADH + H+ (R04748, EC 1.1.1.35). Catalysed by 3-hydroxyacyl-CoA dehydrogenase: NQZ71_05775.
- (S)-3-Hydroxybutanoyl-CoA <=> Acetoacetyl-CoA. (S)-3-Hydroxybutanoyl-CoA + NAD+ <=> Acetoacetyl-CoA + NADH + H+ (R01975, EC 1.1.1.35). Catalysed by 3-hydroxyacyl-CoA dehydrogenase: NQZ71_05775.
- Hexadecanoic acid <=> Palmitoyl-CoA. ATP + Hexadecanoic acid + CoA <=> AMP + Palmitoyl-CoA + Diphosphate (R01280, EC 6.2.1.3). Catalysed by long-chain-fatty-acid---CoA ligase: NQZ71_07200.
- Primary alcohol <=> Aldehyde. Primary alcohol + NAD+ <=> Aldehyde + NADH + H+ (R00623, EC 1.1.1.1). Catalysed by S-(hydroxymethyl)glutathione dehydrogenase / alcohol dehydrogenase: NQZ71_13455, NQZ71_22490; acetaldehyde dehydrogenase / alcohol dehydrogenase: adhE (NQZ71_05055).
- Aldehyde <=> Fatty acid. Aldehyde + NAD+ + H2O <=> Fatty acid + NADH + H+ (R00631, EC 1.2.1.3). Catalysed by aldehyde dehydrogenase (NAD+): NQZ71_11640, NQZ71_20725.

[Compounds on the reference map, across all species]
CoA; Acetyl-CoA; Aldehyde; Butanoyl-CoA; Palmitoyl-CoA; Fatty acid; Primary alcohol; Acyl-carrier protein; Hexadecanoic acid; Acetoacetyl-CoA; Reduced rubredoxin; Oxidized rubredoxin; Glutarate; Hexadecanal; Glutaryl-CoA; Long-chain fatty acid; 1-Hexadecanol; Crotonoyl-CoA; (S)-3-Hydroxybutanoyl-CoA; Alkane; Lauroyl-CoA; Octanoyl-CoA; Tetradecanoyl-CoA; L-Palmitoylcarnitine; 2-trans-Dodecenoyl-CoA; omega-Hydroxy fatty acid; (R)-3-Hydroxybutanoyl-CoA; alpha-Hydroxy fatty acid; (S)-3-Hydroxyhexadecanoyl-CoA; 3-Oxopalmitoyl-CoA; (S)-3-Hydroxytetradecanoyl-CoA; 3-Oxotetradecanoyl-CoA; (S)-3-Hydroxydodecanoyl-CoA; 3-Oxododecanoyl-CoA; (S)-Hydroxydecanoyl-CoA; 3-Oxodecanoyl-CoA; (S)-3-Hydroxyoctanoyl-CoA; 3-Oxooctanoyl-CoA; (S)-Hydroxyhexanoyl-CoA; 3-Oxohexanoyl-CoA; Hexanoyl-CoA; trans-Hex-2-enoyl-CoA; trans-Hexadec-2-enoyl-CoA; trans-Tetradec-2-enoyl-CoA; Decanoyl-CoA; trans-Dec-2-enoyl-CoA; trans-Oct-2-enoyl-CoA; trans,cis-Lauro-2,6-dienoyl-CoA; cis,cis-3,6-Dodecadienoyl-CoA; Long-chain acyl-[acyl-carrier protein]

[Modules complete in this genome]
- beta-Oxidation, acyl-CoA synthesis (M00086)

[Related pathways]
- Citrate cycle (TCA cycle); Fatty acid biosynthesis; Fatty acid elongation; Glycerolipid metabolism; Glyoxylate and dicarboxylate metabolism; Butanoate metabolism
